Organism: Sphingomonas jeddahensis. Proteins placed by automatic annotation (unreviewed entries).

Member: methylisocitrate lyase (EC 4.1.3.30). Genes: prpB (SPHI_00870, A0A1V2EY72)
  (2S,3R)-3-hydroxybutane-1,2,3-tricarboxylate = pyruvate + succinate [RHEA:16809]

Pathway: propanoate degradation (organic acid metabolism) in Sphingomonas jeddahensis.
